Galactose metabolism in Corynebacterium durum F0235
Subsystem of AGORA2 Corynebacterium durum F0235, a genome-scale metabolic model of Corynebacterium durum F0235, version 2.01. It holds 7 reactions and 6 genes.

1. 2-dehydro-3-deoxy-6-phosphogalactonate aldolase, EC 4.1.2.21
   2-Dehydro-3-deoxy-D-galactonate 6-phosphate <=> Glyceraldehyde 3-phosphate + Pyruvate  (cytosol)
   Genes: g.29106.CDS.2541

2. b-galactosidase, EC 3.2.1.23
   H2O + Lactose => D-Galactose + D-glucose  (cytosol)
   Genes: g.29106.CDS.2148 or g.29106.CDS.2148

3. Galactokinase, EC 2.7.1.6
   ATP + D-Galactose => ADP + D-galactopyranose 1-phosphate + H+  (cytosol)
   Genes: g.29106.CDS.742

4. Galactose-1-Phosphate Uridylyltransferase, EC 2.7.7.10, 2.7.7.64
   D-galactopyranose 1-phosphate + H+ + UTP <=> Diphosphate + UDP-D-galactose(2-)  (cytosol)
   Genes: g.29106.CDS.885

5. UDPglucose 4-Epimerase, EC 5.1.3.2
   UDPglucose <=> UDP-D-galactose(2-)  (cytosol)
   Genes: g.29106.CDS.336

6. UDPglucose-Hexose-1-Phosphate Uridylyltransferase, EC 2.7.7.12
   D-galactopyranose 1-phosphate + UDPglucose <=> D-Glucose 1-phosphate + UDP-D-galactose(2-)  (cytosol)

7. UTP-Glucose-1-Phosphate Uridylyltransferase, EC 2.7.7.9
   D-Glucose 1-phosphate + H+ + UTP <=> Diphosphate + UDPglucose  (cytosol)
   Genes: g.29106.CDS.855